A KEGG organism pathway
Organism: Rhodovastum atsumiense (Prokaryotes > Bacteria > Alphaproteobacteria > Rhodovastum)
Derived from the reference map by orthology, which does not show that the pathway is active here.

[Interactions and regulation (reference wiring, genes placed by orthology)]
Orthophosphate is linked to RHOA_0955 [phoR] (relation type not given).
RHOA_0955 [phoR] activates phoB and RHOA_4894 [phoB1] by phosphorylation.
phoB induces expression of RHOA_1942 [ALP].
RHOA_4894 [phoB1] induces expression of RHOA_1942 [ALP].
Potassium cation is linked to RHOA_1567 [envZ] (relation type not given).
RHOA_1567 [envZ] activates ompR by phosphorylation.
Potassium cation activates kdpD.
kdpD activates kdpE by phosphorylation.
kdpE induces expression of kdpA, kdpB and kdpC.
torR induces expression of torC/RHOA_4026 [torC] and RHOA_2747 [torD]/RHOA_4439 [torD]/RHOA_4568 [torD].
glnD activates glnB.
glnB activates RHOA_0697 [glnL].
RHOA_0697 [glnL] activates glnG by phosphorylation.
glnG induces expression of glnA.
Nitrogen is linked to RHOA_0697 [glnL] and RHOA_0695 [ntrY] (relation type not given).
RHOA_0695 [ntrY] activates ntrX by phosphorylation.
ntrX induces expression of anfA/nifA.
hoxA induces expression of hyaA, hyaB and hyaC.
RHOA_2301 [chvG] activates chvI by phosphorylation.
The complex of RHOA_2808 [cheA] group (RHOA_2808 [cheA], RHOA_3261 [cheA], RHOA_5262 [cheA], RHOA_PA0037 [cheA]) + RHOA_4219 [aer] group (RHOA_4219 [aer], RHOA_4260 [aer], RHOA_4508 [aer], RHOA_PA0041 [aer], RHOA_0143 [mcp], RHOA_0690 [mcp], RHOA_1098 [mcp], RHOA_1568 [mcp], RHOA_1755 [mcp], RHOA_2087 [mcp], RHOA_2814 [mcp], RHOA_3263 [mcp], RHOA_3264 [mcp], RHOA_3266 [mcp], RHOA_3329 [mcp], RHOA_3337 [mcp], RHOA_3405 [mcp], RHOA_3477 [mcp], RHOA_3639 [mcp], RHOA_3835 [mcp], RHOA_3853 [mcp], RHOA_3861 [mcp], RHOA_3931 [mcp], RHOA_4049 [mcp], RHOA_4087 [mcp], RHOA_4095 [mcp], RHOA_4158 [mcp], RHOA_4179 [mcp], RHOA_4180 [mcp], RHOA_4200 [mcp], RHOA_4224 [mcp], RHOA_4227 [mcp], RHOA_4285 [mcp], RHOA_4396 [mcp], RHOA_4465 [mcp], RHOA_4468 [mcp], RHOA_4551 [mcp], RHOA_4858 [mcp], RHOA_5578 [mcp], RHOA_6142 [mcp], RHOA_PE0088 [mcp]) + RHOA_3262 [cheW] group (RHOA_3262 [cheW], RHOA_3265 [cheW], RHOA_5261 [cheW], RHOA_PA0038 [cheW]) activates cheY group (cheY, RHOA_2806 [cheY], RHOA_2809 [cheY], RHOA_3260 [cheY], RHOA_4203 [cheY]) and cheB group (cheB, RHOA_4844 [cheB], RHOA_4846 [cheB], RHOA_3775 [cheBR], RHOA_4350 [cheBR], RHOA_4847 [cheBR]) by phosphorylation.
cheB group inhibits RHOA_4219 [aer] group by demethylation.
cheR group (cheR, RHOA_3267 [cheR], RHOA_5258 [cheR], RHOA_3775 [cheBR], RHOA_4350 [cheBR], RHOA_4847 [cheBR]) activates RHOA_4219 [aer] group by methylation.
pleD is linked to 3',5'-Cyclic diGMP (relation type not given).
RHOA_5263 [chpT] activates ctrA by phosphorylation.
Oxygen is linked to RHOA_1180 [fixL] group (RHOA_1180 [fixL], RHOA_4189 [fixL], RHOA_5175 [fixL], RHOA_PB0210 [fixL]) (relation type not given).
RHOA_1180 [fixL] group activates fixJ by phosphorylation.
fixJ induces expression of anfA/nifA.

[Genes]
RHOA_0955: Phosphate regulon sensor protein PhoR [K07636; EC 2.7.13.3]
phoB (RHOA_1385): Phosphate regulon transcriptional regulatory protein PhoB [K07657]
RHOA_4894: Response regulator [K07658]
RHOA_1942: Alkaline phosphatase [K01077; EC 3.1.3.1]
pstS (RHOA_1390): phosphate ABC transporter periplasmic binding protein [K02040]
RHOA_2453: Phosphate ABC transporter, periplasmic phosphate-binding protein PstS (TC 3.A.1.7.1) [K02040]
pstS (RHOA_2577): Phosphate-binding protein PstS [K02040]
RHOA_4212: Phosphate ABC transporter, periplasmic phosphate-binding protein PstS (TC 3.A.1.7.1) [K02040]
RHOA_4816: OmpA family protein [K02040]
RHOA_1567: Histidine kinase [K07638; EC 2.7.13.3]
ompR (RHOA_1566): DNA-binding transcriptional dual regulator OmpR [K07659]
mamE (RHOA_0081): Magnetosome formation protease MamE [K04771; EC 3.4.21.107]
htrA (RHOA_0855): putative periplasmic serine endoprotease DegP-like [K04771; EC 3.4.21.107]
RHOA_0912: HtrA protease/chaperone protein [K04771; EC 3.4.21.107]
RHOA_1593: PDZ domain-containing protein [K04771; EC 3.4.21.107]
htrA (RHOA_3334): putative periplasmic serine endoprotease DegP-like [K04771; EC 3.4.21.107]
RHOA_PA0170: HtrA protease/chaperone protein [K04771; EC 3.4.21.107]
mdtA (RHOA_1410): multidrug efflux pump membrane fusion protein MdtA [K07799]
mdtA (RHOA_1599): multidrug efflux pump membrane fusion protein MdtA [K07799]
mdtB (RHOA_1411): multidrug efflux pump RND permease subunit MdtB [K07788]
mdtC (RHOA_1412): multidrug efflux pump RND permease subunit MdtC [K07789]
RHOA_5894: Efflux RND transporter periplasmic adaptor subunit [K07798]
cusA (RHOA_5893): copper/silver export system RND permease [K07787]
RHOA_PB0180: Exodeoxyribonuclease V beta chain [K02402]
RHOA_1779: Flagellin protein FlaA [K02406]
RHOA_PA0192: Flagellin protein FlaA [K02406]
motA (RHOA_4835): Motility protein A [K02556]
motA (RHOA_PA0024): Motility protein A [K02556]
kdpD (RHOA_3175): sensory histidine kinase KdpD [K07646; EC 2.7.13.3]
kdpE (RHOA_3176): DNA-binding transcriptional activator KdpE [K07667]
kdpA (RHOA_3172): K(+) transporting P-type ATPase subunit KdpA [K01546]
kdpB (RHOA_3173): K(+) transporting P-type ATPase subunit KdpB [K01547; EC 7.2.2.6]
kdpC (RHOA_3174): K(+) transporting P-type ATPase subunit KdpC [K01548]
torR (RHOA_2749): DNA-binding transcriptional dual regulator TorR [K07772]
torR (RHOA_4441): DNA-binding transcriptional dual regulator TorR [K07772]
torC (RHOA_2748): cytochrome c menaquinol dehydrogenase TorC [K03532]
RHOA_4026: Cytochrome c-type protein [K03532]
torC (RHOA_4567): cytochrome c menaquinol dehydrogenase TorC [K03532]
RHOA_2747: Molecular chaperone TorD family protein [K03533]
RHOA_4439: Molecular chaperone TorD family protein [K03533]
RHOA_4568: Molecular chaperone TorD family protein [K03533]
ctaA (RHOA_5460): Heme A synthase [K02259; EC 1.17.99.9]
RHOA_0902: Response regulator transcription factor [K07668]
dnaA (RHOA_1909): chromosomal replication initiator protein DnaA [K02313]
RHOA_2475: putative membrane protein [K14205; EC 2.3.2.3]
RHOA_2301: Histidine kinase [K14980; EC 2.7.13.3]
chvI (RHOA_2302): Transcriptional regulatory protein ChvI [K14981]
dcuB (RHOA_5314): Anaerobic C4-dicarboxylate transporter DcuB [K07792]
algD (RHOA_PB0089): GDP-mannose 6-dehydrogenase [K00066; EC 1.1.1.132]
RHOA_4309: Fatty acid desaturase [K10255; EC 1.14.19.23, 1.14.19.45]
RHOA_3399: Flp family type IVb pilin [K02651]
cpaB (RHOA_3397): Flp pilus assembly protein CpaB [K02279]
RHOA_3396: Type II and III secretion system protein family protein [K02280]
RHOA_3394: Type II/IV secretion system ATPase TadZ/CpaE, associated with Flp pilus assembly [K02282]
RHOA_3393: Type II/IV secretion system ATP hydrolase TadA/VirB11/CpaF, TadA subfamily [K02283; EC 7.4.2.8]
RHOA_3392: Flp pilus assembly protein TadB [K12510]
RHOA_3391: Type II/IV secretion system protein TadC, associated with Flp pilus assembly [K12511]
glnD (RHOA_1556): [Protein-PII] uridylyltransferase / [Protein-PII]-UMP uridylyl-removing enzyme [K00990; EC 2.7.7.59]
glnB (RHOA_3157): nitrogen regulatory protein PII-1 [K04751]
RHOA_0697: Sensory histidine kinase/phosphatase NtrB [K07708; EC 2.7.13.3]
glnG (RHOA_0696): DNA-binding transcriptional dual regulator NtrC [K07712]
glnA (RHOA_3156): glutamine synthetase [K01915; EC 6.3.1.2]
RHOA_0695: Nitrogen regulation protein NtrY homolog [K13598; EC 2.7.13.3]
ntrX (RHOA_0694): Nitrogen assimilation regulatory protein NtrX [K13599]
anfA (RHOA_0308): Nitrogen fixation protein AnfA [K02584]
nifA (RHOA_0943): Nif-specific regulatory protein [K02584]
atoD (RHOA_0502): acetyl-CoA:acetoacetyl-CoA transferase subunit alpha [K01034; EC 2.8.3.8, 2.8.3.9]
atoA (RHOA_0501): acetyl-CoA:acetoacetyl-CoA transferase subunit beta [K01035; EC 2.8.3.8, 2.8.3.9]
RHOA_3324: Short chain fatty acids transporter [K02106]
fadA (RHOA_0397): Steroid 3-ketoacyl-CoA thiolase FadA6 [K00626; EC 2.3.1.9]
yqeF (RHOA_0500): putative acyltransferase [K00626; EC 2.3.1.9]
yqeF (RHOA_1703): putative acyltransferase [K00626; EC 2.3.1.9]
thlA (RHOA_2124): Acetyl-CoA acetyltransferase [K00626; EC 2.3.1.9]
yhfS (RHOA_4952): putative acetyl-CoA C-acetyltransferase YhfS [K00626; EC 2.3.1.9]
bktB (RHOA_5898): Beta-ketothiolase BktB [K00626; EC 2.3.1.9]
yqeF (RHOA_6056): putative acyltransferase [K00626; EC 2.3.1.9]
RHOA_4850: Extracellular solute-binding protein [K08478]
dctA (RHOA_2779): C4 dicarboxylate/orotate:H(+) symporter [K11103]
rpoN (RHOA_5985): RNA polymerase sigma-54 factor [K03092]
hoxA (RHOA_5454): Hydrogenase transcriptional regulatory protein HoxA [K19641]
hyaA (RHOA_3509): hydrogenase 1 small subunit [K06282; EC 1.12.99.6]
hyaA (RHOA_4089): hydrogenase 1 small subunit [K06282; EC 1.12.99.6]
hyaA (RHOA_5445): hydrogenase 1 small subunit [K06282; EC 1.12.99.6]
hyaB (RHOA_4090): hydrogenase 1 large subunit [K06281; EC 1.12.99.6]
hyaB (RHOA_5446): hydrogenase 1 large subunit [K06281; EC 1.12.99.6]
hyaC (RHOA_3510): hydrogenase 1 cytochrome b subunit [K03620]
hyaC (RHOA_4091): hydrogenase 1 cytochrome b subunit [K03620]
hyaC (RHOA_5447): hydrogenase 1 cytochrome b subunit [K03620]
cheR (RHOA_2810): Chemotaxis protein methyltransferase 2 [K00575; EC 2.1.1.80]
RHOA_3267: Chemotaxis protein methyltransferase [K00575; EC 2.1.1.80]
RHOA_5258: Chemotaxis protein methyltransferase CheR [K00575; EC 2.1.1.80]
cheR (RHOA_PA0040): Chemotaxis protein methyltransferase Cher2 [K00575; EC 2.1.1.80]
RHOA_3775: PAS domain S-box protein [K13924; EC 2.1.1.80, 3.1.1.61]
RHOA_4350: PAS domain S-box protein [K13924; EC 2.1.1.80, 3.1.1.61]
RHOA_4847: Protein-glutamate O-methyltransferase [K13924; EC 2.1.1.80, 3.1.1.61]
RHOA_0143: HAMP domain-containing protein [K03406]
RHOA_0690: HAMP domain-containing protein [K03406]
RHOA_1098: HAMP domain-containing protein [K03406]
RHOA_1568: HAMP domain-containing protein [K03406]
RHOA_1755: HAMP domain-containing protein [K03406]
RHOA_2087: HAMP domain-containing protein [K03406]
RHOA_2814: Methyl-accepting chemotaxis protein [K03406]
RHOA_3263: HAMP domain-containing protein [K03406]
RHOA_3264: HAMP domain-containing protein [K03406]
RHOA_3266: HAMP domain-containing protein [K03406]
RHOA_3329: HAMP domain-containing protein [K03406]
RHOA_3337: HAMP domain-containing protein [K03406]
RHOA_3405: HAMP domain-containing protein [K03406]
RHOA_3477: HAMP domain-containing protein [K03406]
RHOA_3639: protein of unknown function [K03406]
RHOA_3835: HAMP domain-containing protein [K03406]
RHOA_3853: PAS domain S-box protein [K03406]
RHOA_3861: HAMP domain-containing protein [K03406]
RHOA_3931: HAMP domain-containing protein [K03406]
RHOA_4049: HAMP domain-containing protein [K03406]
RHOA_4087: Chemotaxis protein [K03406]
RHOA_4095: HAMP domain-containing protein [K03406]
RHOA_4158: HAMP domain-containing protein [K03406]
RHOA_4179: HAMP domain-containing protein [K03406]
RHOA_4180: HAMP domain-containing protein [K03406]
RHOA_4200: HAMP domain-containing protein [K03406]
RHOA_4224: Methyl-accepting chemotaxis protein [K03406]
RHOA_4227: HAMP domain-containing protein [K03406]
RHOA_4285: Methyl-accepting chemotaxis protein [K03406]
RHOA_4396: Methyl-accepting chemotaxis protein [K03406]
RHOA_4465: HAMP domain-containing protein [K03406]
RHOA_4468: HAMP domain-containing protein [K03406]
RHOA_4551: Methyl-accepting chemotaxis protein [K03406]
RHOA_4858: HAMP domain-containing protein [K03406]
RHOA_5578: HAMP domain-containing protein [K03406]
RHOA_6142: HAMP domain-containing protein [K03406]
RHOA_PE0088: HAMP domain-containing protein [K03406]
RHOA_4219: PAS domain-containing protein [K03776]
RHOA_4260: PAS domain-containing protein [K03776]
RHOA_4508: PAS domain S-box protein [K03776]
RHOA_PA0041: putative Aerotaxis receptor [K03776]
RHOA_3262: Positive regulator of CheA protein activity (CheW) [K03408]
RHOA_3265: Positive regulator of CheA protein activity (CheW) [K03408]
RHOA_5261: Positive regulator of CheA protein activity (CheW) [K03408]
RHOA_PA0038: Positive regulator of CheA protein activity (CheW) [K03408]
RHOA_2808: Signal transduction histidine kinase CheA [K03407; EC 2.7.13.3]
RHOA_3261: Signal transduction histidine kinase CheA [K03407; EC 2.7.13.3]
RHOA_5262: Signal transduction histidine kinase CheA [K03407; EC 2.7.13.3]
RHOA_PA0037: Signal transduction histidine kinase CheA [K03407; EC 2.7.13.3]
cheY (RHOA_0607): chemotaxis protein CheY [K03413]
RHOA_2806: Response regulator [K03413]
RHOA_2809: Response regulator [K03413]
RHOA_3260: Chemotaxis regulator - transmits chemoreceptor signals to flagelllar motor components CheY [K03413]
RHOA_4203: Response regulator [K03413]
cheY (RHOA_5260): chemotaxis protein CheY [K03413]
cheY (RHOA_PA0036): chemotaxis protein CheY [K03413]
cheB (RHOA_2812): Protein-glutamate methylesterase/protein-glutamine glutaminase 3 [K03412; EC 3.1.1.61, 3.5.1.44]
cheB (RHOA_3268): protein-glutamate methylesterase/protein glutamine deamidase [K03412; EC 3.1.1.61, 3.5.1.44]
RHOA_4844: Chemotaxis protein CheB [K03412; EC 3.1.1.61, 3.5.1.44]
RHOA_4846: Chemotaxis protein CheB [K03412; EC 3.1.1.61, 3.5.1.44]
cheB (RHOA_5259): Protein-glutamate methylesterase/protein-glutamine glutaminase of group 2 operon [K03412; EC 3.1.1.61, 3.5.1.44]
cheB (RHOA_PA0039): Protein-glutamate methylesterase/protein-glutamine glutaminase of group 2 operon [K03412; EC 3.1.1.61, 3.5.1.44]
RHOA_2457: GAF domain-containing protein [K11354; EC 2.7.13.3]
bphB (RHOA_5775): Cyanobacterial phytochrome B [K11354; EC 2.7.13.3]
pleD (RHOA_1222): Diguanylate cyclase [K02488; EC 2.7.7.65]
RHOA_5263: HPTransfase domain-containing protein [K13588]
ctrA (RHOA_5398): Cell cycle response regulator CtrA [K13584]
RHOA_5694: Tetrathionate reductase subunit A [K08357]
ttrB (RHOA_5692): Tetrathionate reductase subunit B [K08358]
RHOA_5693: Tetrathionate reductase subunit C [K08359]
RHOA_1180: Histidine kinase [K14986; EC 2.7.13.3]
RHOA_4189: Histidine kinase [K14986; EC 2.7.13.3]
RHOA_5175: Histidine kinase [K14986; EC 2.7.13.3]
RHOA_PB0210: Histidine kinase [K14986; EC 2.7.13.3]
fixJ (RHOA_1179): Transcriptional regulatory protein FixJ [K14987]
fixJ (RHOA_4188): Transcriptional regulatory protein FixJ [K14987]
RHOA_3795: Crp/Fnr family transcriptional regulator [K10914]
RHOA_5282: protein of unknown function [K10914]
RHOA_0786: Crotonase/enoyl-CoA hydratase family protein [K13816]
RHOA_4199: Crotonase/enoyl-CoA hydratase family protein [K13816]
pufM (RHOA_2434): Reaction center protein M chain [K08929]
pufL (RHOA_2433): Reaction center protein L chain [K08928]
A (RHOA_0827): Light-harvesting protein B-800/850 alpha chain [K08926]
A (RHOA_1047): Light-harvesting protein B-800/850 alpha chain [K08926]
RHOA_2007: Light-harvesting protein [K08926]
RHOA_2432: Light-harvesting protein [K08926]
A (RHOA_4134): Light-harvesting protein B-800/850 alpha chain [K08926]
A (RHOA_4136): Light-harvesting protein B-800/850 alpha chain [K08926]
A (RHOA_4144): Light-harvesting protein B-800/850 alpha chain [K08926]
A (RHOA_4148): Light-harvesting protein B-800/850 alpha chain [K08926]
A (RHOA_4789): Light-harvesting protein B-800/850 alpha chain [K08926]
A (RHOA_4791): Light-harvesting protein B-800/850 alpha chain [K08926]
B (RHOA_0826): Light-harvesting protein B-800/850 beta 1 chain [K08927]
B (RHOA_1046): Light-harvesting protein B-800/850 beta 1 chain [K08927]
RHOA_2008: Light-harvesting LHI, beta subunit [K08927]
RHOA_2431: Light-harvesting LHI, beta subunit [K08927]
B (RHOA_4133): Light-harvesting protein B-800/850 beta 1 chain [K08927]
B (RHOA_4135): Light-harvesting protein B-800/850 beta 1 chain [K08927]
B (RHOA_4143): Light-harvesting protein B-800/850 beta 1 chain [K08927]
B (RHOA_4147): Light-harvesting protein B-800/850 beta 1 chain [K08927]
B (RHOA_4790): Light-harvesting protein B-800/850 beta 1 chain [K08927]
B (RHOA_4792): Light-harvesting protein B-800/850 beta 1 chain [K08927]
puhA (RHOA_2404): Reaction center protein H chain [K13991]
petA (RHOA_0798): Ubiquinol-cytochrome c reductase iron-sulfur subunit [K00411; EC 7.1.1.8]
petA (RHOA_3277): Ubiquinol-cytochrome c reductase iron-sulfur subunit [K00411; EC 7.1.1.8]
petB (RHOA_0797): Cytochrome b [K00412]
petC (RHOA_0796): Cytochrome c1 [K00413]
cycM (RHOA_1710): Cytochrome c homolog [K08738]
cycA (RHOA_2090): Cytochrome c2 [K08738]
RHOA_2391: Cytochrome c family protein [K08738]
RHOA_3969: C-type cytochrome [K08738]
cycA (RHOA_6214): Cytochrome c2 [K08738]
fixN (RHOA_1111): Cytochrome c oxidase subunit 1 homolog, bacteroid [K00404; EC 7.1.1.9]
RHOA_1110: Cytochrome c oxidase subunit CcoO [K00405]
RHOA_1109: CcoQ/FixQ family Cbb3-type cytochrome c oxidase assembly chaperone [K00407]
ccoP (RHOA_1108): Cbb3-type cytochrome c oxidase subunit CcoP [K00406]
RHOA_0547: putative Cytochrome bd2, subunit I [K00425; EC 7.1.1.7]
RHOA_0548: putative Cytochrome bd2, subunit II [K00426; EC 7.1.1.7]
RHOA_0519: Type I secretion outer membrane protein, TolC precursor [K12340]
RHOA_0286: Sugar ABC transporter substrate-binding protein [K01991]
RHOA_5644: Capsule polysaccharide export protein [K01991]
epsC (RHOA_2448): putative UDP-N-acetylglucosamine 2-epimerase [K01791; EC 5.1.3.14]
RHOA_1246: Glycoside hydrolase family 5 protein [K01179; EC 3.2.1.4]
RHOA_5362: Glycoside hydrolase family 5 protein [K01179; EC 3.2.1.4]
RHOA_2872: protein of unknown function [K07165]
RHOA_3989: Histidine kinase [K20975; EC 2.7.13.3]
RHOA_4397: Anti-sigma factor antagonist [K20978]

This pathway is Two-component system - Rhodovastum atsumiense.
KEGG pathway rap02020
Class: Environmental Information Processing > Signal transduction

Two-component signal transduction systems enable bacteria to sense, respond, and adapt to changes in their environment or in their intracellular state. Each two-component system consists of a sensor protein-histidine kinase (HK) and a response regulator (RR). In the prototypical two-component pathway, the sensor HK phosphorylates its own conserved His residue in response to a signal(s) in the environment. Subsequently, the phosphoryl group of HK is transferred onto a specific Asp residue on the RR. The activated RR can then effect changes in cellular physiology, often by regulating gene expression. Two-component pathways thus often enable cells to sense and respond to stimuli by inducing changes in transcription.
